Pathway: Nitrogen metabolism - Saccharomyces eubayanus
KEGG pathway seub00910
Organism: Saccharomyces eubayanus (Eukaryotes > Fungi > Ascomycetes > Saccharomycetes)
Derived from the reference map by orthology, which does not show that the pathway is active here.
Class: Metabolism > Energy metabolism

[Reactions]
* Ammonia => L-Glutamine. ATP + L-Glutamate + Ammonia <=> ADP + Orthophosphate + L-Glutamine (R00253, EC 6.3.1.2). Catalysed by glutamine synthetase: DI49_5493.
* L-Glutamate <=> Ammonia. L-Glutamate + NAD+ + H2O <=> 2-Oxoglutarate + Ammonia + NADH + H+ (R00243, EC 1.4.1.2). Catalysed by glutamate dehydrogenase: DI49_0866.
* L-Glutamate <=> Ammonia. L-Glutamate + NADP+ + H2O <=> 2-Oxoglutarate + Ammonia + NADPH + H+ (R00248, EC 1.4.1.4). Catalysed by glutamate dehydrogenase (NADP+): DI49_5188, DI49_0002.
* L-Glutamine => L-Glutamate. 2 L-Glutamate + NAD+ <=> L-Glutamine + 2-Oxoglutarate + NADH + H+ (R00093, EC 1.4.1.14). Catalysed by glutamate synthase (NADH): DI49_0907.
* CO2 => HCO3-. HCO3- + H+ <=> CO2 + H2O (R10092, EC 4.2.1.1). Catalysed by carbonic anhydrase: DI49_4691.
* 2-Nitropropane => Nitrite. Ethylnitronate + Oxygen + Reduced FMN <=> Acetaldehyde + Nitrite + FMN + H2O (R00025, EC 1.13.12.16). Catalysed by nitronate monooxygenase: DI49_3159.
* Nitrile => Ammonia. Nitrile + 2 H2O <=> Carboxylate + Ammonia (R00540, EC 3.5.5.1). Catalysed by nitrilase: DI49_2623.
